Bacillus subtilis subsp. subtilis str. 168

Carbohydrate-active enzymes of this genome, by CAZy family (locus or protein name [GenBank protein]).
Taxonomy ID: 224308
Lineage: cellular organisms; Bacteria; Bacillati; Bacillota; Bacilli; Caryophanales; Bacillaceae; Bacillus; Bacillus subtilis group; Bacillus subtilis; Bacillus subtilis subsp. subtilis
Glycoside Hydrolases (GH) in 53 proteins; GlycosylTransferases (GT) in 46 proteins; Polysaccharide Lyases (PL) in 7 proteins; Carbohydrate Esterases (CE) in 11 proteins; Carbohydrate-Binding Modules (CBM) in 27 proteins

GH1 (4): 6-P-β-glucosidase A (BglA; BSU40110) [AAA22660.1]; 6-P-β-glucosidase 1 / H (BglH; N17D; BSU39260) [CAB15962.2]; 6-P-β-glucosidase C (BglC; YckE; BSU03410) [CAB12135.1]; 6-P-β-glucosidase D (BglD;l YdhP; BSU05840) [BAA19708.1]
GH3 (1): exo-β-N-acetylglucosaminidase (NagZ; BsNagZ; YbbD; YzbA; BSU01660) [AAA64351.1]
GH4 (4): 6-P-α-glucosidase (GlvA;Glv-1;GlgG;BSU08180) [BAA09103.1]; 6-P-β-glucosidase (CelF; CelD; LicH; BSU38560) [CAA90288.1]; α-galactosidase (MelA; BSU30300) [AAC00383.1]; α-galacturonidase (LplD; BSU07130) [CAB12532.1]
GH5+CBM3 (1): endo-β-1,4-glucanase (EglS; BglC; Gld; BsCel5; BsCel5A; BSU18130) [CAA82317.1]
GH11 (1): xylanase A (XynA; BsxA; BsXynA; BsXyn11A; BSU18840) [CAB13776.1]
GH13 (4): α-1,6-glucosidase (MalL;YvdL;BSU34560) [CAB15461.1]; BSU02840 (YcdG) [BAA22245.1]; BSU31290 (YugT) [CAB07926.1]; trehalose-6-phosphate hydrolase (TreA;BSU07810) [CAB12610.1]
GH13+CBM26 (1): α-amylase (AmyE; AmyA; AmyBs; BSU03040) [BAA08938.1]
GH16 (1): lichenase (BglS; LicS; Bgl; BSU39070) [CAA86922.1]
GH18 (3): BSU34020 (YvbX) [CAB15407.1]; QU35_07680 (fragment) [AIY92677.1]; QU35_07685 (fragment) [AIY92678.1]
GH23 (4): bifunctional muramidase soluble-lytic transglycosylase (CwlQ;YjbJ;BSU11570) [AIY92440.1]; bifunctional N-acetylmuramidase / D-,L-endopeptidase (CwlT;YddH;BSU04970) [CAB12304.1]; muramidase (BsMpgB;BSU19130;YocA) [CAB13805.1]; bifunctional muramidase DD-endopeptidase (CwlP;YomI;BSU21350) [CAB14053.2]
GH26 (1): β-mannanase 26A (BsMan26A; YdhT; BSU05880) [BAA19712.1]
GH30 (1): glucuronoxylan xylanohydrolase (feraxanase) / xylanase C (XynC; BsXynC; YnfF; BSU18150) [CAA97612.1]
GH32 (2): invertase (SacA;BSU38040;IPA-50D) [AAA22723.1]; endo-levanase (YveB;LevB;BSU34460) [CAB08014.1]
GH32+CBM66 (1): levanase (SacC; BSU27030) [CAB14645.1]
GH42 (2): β-galactosidase (YesZ; BSU07080) [CAB12527.1]; β-galactosidase (GanA; LacA; YvfN; BSU34130) [CAB15418.1]
GH43 (2): endo-α-1,5-L-arabinanase (Abn2; YxiA; J3A; BsArb43B; BSU39330) [CAB15969.2]; endo-α-1,5-L-arabinanase (AbnA; BSU28810) [CAB14841.2]
GH43+CBM6 (1): arabinoxylan α-L-1,3-arabinofuranohydrolase (XynD;BsAXH-m23;BSU18160) [CAB13699.1]
GH43+CBM91 (1): β-1,4-xylosidase (BsX; XynB; YnaK; BSU17580) [AAB41091.1]
GH46 (1): chitosanase (Csn;BSU26890) [CAB14630.1]
GH51 (2): α-1,5-L-arabinofuranosidase 1 / 51A (AbfA; BsAbf51A; Bsafs; BSU28720) [CAA99595.1]; α-L-arabinofuranosidase 2 / 51B (AbfA2; Abf2; Xsa; Asd; BsAbf51B; BSU28510) [CAA99576.1]
GH53 (1): galactanase (GanB; GalA; YvfO; BSU34120) [CAB08009.1]
GH65 (1): BSU34570 (YvdK) [CAB08040.1]
GH68 (1): levansucrase (SacB;BSU34450) [CAA26513.1]
GH73 (2): endo-β-N-acetylglucosamidase (LytD;CwlG;BSU35780) [AAA67857.1]; peptidoglycan hydrolase (LytG;YubE;BSU31120) [CAB15090.1]
GH105 (2): unsaturated rhamnogalacturonyl hydrolase (YteR; BSU30120) [CAB14990.1]; unsaturated rhamnogalacturonyl hydrolase (YesR; BSU07000) [CAB12519.1]
GH126 (1): QU35_02455 [AIY91710.1]
GH171 (2): unknown [AAA64352.1]; peptidoglycan exo-β-N-acetylmuramidase (NamZ; BsNamZ; YbbC; BSU_01650) [CAB11941.1]
GT1 (3): BSU05720 (YdhE) [BAA19696.1]; BSU12220 (YjiC) [AAC46318.1]; BSU19420 (YojK) [CAB13834.2]
GT2 (15): BSU19760 (CgeD;CgeBB) [AAA87718.1]; SpsA (BSU37910) [CAB15817.1]; BSU04300 (YdaM) [BAA19267.1]; BSU08600 (YfhN;CsbB) [AAB38429.1]; BSU07300 (YfnE) [CAB12549.1]; BSU12890 (YkcC) [CAA05569.1]; BSU13390 (YkoT) [CAB13196.1]; UDP-Glc: (sublancin 168) S-β-glucosyltransferase / sublancin S-glycosyltransferase (SunS; YolJ; BSU21450) [CAB14063.1]; BSU34330 (EpsE) [CAB15438.1]; BSU35550 (YvhG;TuaG) [CAB15572.1]; BSU37980 (YwdF) [CAB15824.1]; teichoic acid biosynthesis protein (GgaA;BSU35690) [AAA73512.1]; teichoic acid biosynthesis protein (GgaB;BSU35680) [AAA73513.1]; BSU34280 (YveT) [CAA96477.1]; BSU34300 (YveR) [CAA96475.1]
GT4 (9): BSU30910 (YtxN;CotSA) [AAC00219.1]; UDP-GlcNAc: L-malate α-N-acetylglucosaminyltransferase (BshA; YpjH; JojH; BSU22460) [AIY93568.1]; BSU24910 (YqgM) [CAB14421.1]; BSU30880 (YtcC) [AAC00365.1]; BSU34340 (YveN) [CAA96471.1]; BSU34320 (YveP) [CAA96473.1]; BSU35590 (YvhC;TuaC) [AAB94864.1]; teichoic acid biosynthesis protein E (TagE;RodD;GtaA;GtaD;BSU35730; α-glucosyltransferase) [CAA33270.1]; BSU35540 (TuaH) [CAB15571.1]
GT5 (1): glycogen synthase (GlgA;BSU30950) [AAC00217.1]
GT8 (1): BSU38430 (GspA;YwaG) (possible fragment) [CAA51568.1]
GT26 (1): UDP-ManNAc: α-GlcNAc-PP-C55 β-N-acetyl-mannosaminyltransferase (TagA;BSU3575) [AAA22844.1]
GT28 (3): BSU15220 (MurG) [CAB13395.1]; processive 1,2-diacylglycerol-3-β-glucosyltransferase (UgtP;YpfP;BSU21920) [AAA96624.1]; BSU13350 (YkoN) [CAB13192.1]
GT35 (1): glycogen phosphorylase (GlgP;BSU30940) [AAC00218.1]
GT51 (4): BSU37510 (YwhE) [CAB02515.1]; penicillin-binding protein 1A (PbpF;PonA;Pbp2c;BSU10110) [CAA74517.1]; penicillin-binding protein 4(PbpD;BSU31490) [AIY95549.1]; penicillin-binding protein 1A / 1B (PonA;Pbp1A/B;BSU22320) [AAA64947.1]
GT119 (4): peptidoglycan polymerase (BSU_38120, RodA) [CAB15838.1]; GP2223_16440 (Ftsw_2) [AQR85715.1]; GP2222_16060 (Ftsw_1) [AQR81464.1]; BSU_15210 (SpovE) [CAB13394.1]
GT122 (1): GP2222_36370 (EpsG) [AIY94748.1]
GTnc (3): BSU07290 (YfnF) [CAB12548.1]; BSU07310 (YfnD) [CAB12550.1]; QU35_20460 [AIY95099.1]
PL1 (2): pectate lyase (Pel;Pel168;BSU07560) [CAB12585.1]; BSU18650 (PelB) [CAB13757.1]
PL3 (1): pectate lyase C (PelC; YvpA; BSU34950) [CAB15500.1]
PL9 (1): BSU36460 (YwoF) [CAB15663.1]
PL11 (2): endo-rhamnogalacturonan lyase (YesW; BSU07050) [CAB12524.1]; exo-unsaturated rhamnogalacturonan lyase (YesX; BSU07060) [CAB12525.1]
PL26 (1): BSU07090 (YetA) [CAB12528.2]
CE4 (5): BSU01570 (YbaN;YbxG;PdaB) [BAA10997.1]; peptidoglycan N-acetylmuramic acid deacetylase (YfjS;PdaA;BSU07980) [CAB12627.1]; BSU12100 (YjeA) [AAC46306.1]; BSU09660 (YheN) [CAA74511.1]; BSU16700 (YlxY;YmxI) [CAB13543.1]
CE7 (1): acetyl xylooligosaccharide esterase /cephalosporin-C deacetylase (Cah;BSU03180) [CAB12112.1]
CE9 (1): N-acetylglucosamine 6-phosphate deacetylase (NagA;BSU35010) [CAB15506.1]
CE12 (3): acetyl xylan esterase (YesT; BsYesT; BSU07020) [CAB12521.1]; pectin acetylesterase (YesY; BsPAE; BSU07070) [CAB12526.1]; BSU39120 (YxiM;Ss8D) [CAB15948.1]
CE14 (1): BSU22470 (BshB; YpjG) [CAB14163.2]
CBM34+GH13 (1): maltogenic α-amylase / neopullulanase (YvdF;BSU34620) [CAB08035.1]
CBM48+GH13 (1): branching-enzyme (GlgB; GBE; BSU30980) [AAC00214.1]
CBM50 (11): QU35_06945 [AIY92535.1]; QU35_07090 [AIY92564.1]; QU35_07155 [AIY92577.1]; QU35_07670 [AIY92675.1]; QU35_07675 [AIY92676.1]; QU35_12600 [AIY93621.1]; QU35_14175 [AIY93925.1]; QU35_15145 [AIY94110.1]; QU35_15290 [AIY94139.1]; BSU14040 (YkuD) [CAA10867.1]; GP2222_15230 (Ykud_1) [AQR81381.1]
CBM50+CBM50 (1): BSU19210 (YocH) [CAB13813.1]
CBM50+CBM50+CBM50 (1): BSU09420 (LytE) [CAB12781.2]
CBM50+CBM50+CBM50+CBM50 (1): autolysin / endopeptidase (CwlS;YojL;BSU19410) [CAB13833.1]
CBM50+CBM50+CBM50+CBM50+CBM50 (1): BSU09370 (LytF) [CAB12776.2]
CBM50+CBM50+GH18 (2): BSU05710 (YdhD) [CAB12390.1]; BSU00160 (YaaH) [CAB11792.1]
CBM63 (1): expansin (Exlx1;BsEXLX1;YoaJ;ExpA;BSU18630) [AAB84448.1]
CBM68+CBM48+GH13 (1): pullulanase type I / glycogen-debranching enzyme (AmyX;BSU29930) [AAC00283.1]